Pyrimidine biosynthesis in Gloeobacter violaceus PCC 7421

Genome GCF_000011385.1 (Cyanobacteriota); 9 of 10 orthologous groups present.

- PyrB, Asparta (COG0540; Hte carbamoyltransferase, catalytic subunit): GLL_RS14835 (WP_165444152.1, 325 aa)
- AllB, Dihydroorotase (COG0044; EC 3.5.2.3): GLL_RS18920 (WP_164929354.1, 440 aa), GLL_RS19705 (WP_011143811.1, 407 aa)
- PyrD, Dihydroorotate dehydrogenase (COG0167; EC 1.3.5.2): GLL_RS15890 (WP_011143073.1, 353 aa)
- PyrE, Orotate phosphoribosyltransferase (COG0461; EC 2.4.2.10): GLL_RS05595 (WP_011141081.1, 484 aa), GLL_RS22015 (WP_164929494.1, 191 aa)
- PyrF, Orotidine-5'-phosphate decarboxylase (COG0284; EC 4.1.1.23): GLL_RS05595 (WP_011141081.1, 484 aa), GLL_RS08600 (WP_011141657.1, 237 aa)
- Adk, Adenylate kinase (COG0563; EC 2.7.4.3): GLL_RS07240 (WP_231848420.1, 214 aa)
- PyrH, Uridylate kinase (COG0528; EC 2.7.4.22): GLL_RS12100 (WP_011142336.1, 235 aa)
- Ndk, Nucleoside diphosphate kinase (COG0105; EC 2.7.4.6): GLL_RS03700 (WP_011140712.1, 149 aa)
- PyrG, CTP synthase (UTP-ammonia lyase) (COG0504; EC 6.3.4.2): GLL_RS07935 (WP_011141523.1, 549 aa)
Not found in this genome: PyrC (COG0418)
